Organism: Oryza sativa Japonica Group
Source: MapMan bin assignment (MapMan store resource 541)

Polyprenol reductase (2):
LOC4336740, LOC4343281

Dehydro-dolichyl diphosphate synthase (1):
LOC4324755

Cis-prenyltransferase (2):
- LOC4331944 (uncharacterized LOC4331944)
- LOC4328624 (uncharacterized LOC4328624)

Kinase (3):
- LOC_Os02g04945
- LOC_Os02g05400
- LOC4328285 (dolichol kinase EVAN)

MapMan bin: Protein modification > glycosylation > N-linked glycosylation > dolichol-phosphate biosynthesis
Identifier: 18.1.1.1
Parent bin: Protein modification > glycosylation > N-linked glycosylation
Child terms with annotated genes: Protein modification > glycosylation > N-linked glycosylation > dolichol-phosphate biosynthesis > polyprenol reductase (PPRD) (2); Protein modification > glycosylation > N-linked glycosylation > dolichol-phosphate biosynthesis > dehydro-dolichyl diphosphate synthase (DPS) (1); Protein modification > glycosylation > N-linked glycosylation > dolichol-phosphate biosynthesis > cis-prenyltransferase (LEW1) (2); Protein modification > glycosylation > N-linked glycosylation > dolichol-phosphate biosynthesis > dolichol kinase (DOK) (3)
